Pathway: Base excision repair - Hyphomicrobium denitrificans ATCC 51888
KEGG pathway hdn03410
Organism: Hyphomicrobium denitrificans ATCC 51888 (Prokaryotes > Bacteria > Alphaproteobacteria > Hyphomicrobium)
The steps and any description are KEGG's general ones. This genome's genes are matched to them by orthology.
Class: Genetic Information Processing > Replication and repair

Base excision repair (BER) is the predominant DNA damage repair pathway for the processing of small base lesions, derived from oxidation and alkylation damages. BER is normally defined as DNA repair initiated by lesion-specific DNA glycosylases and completed by either of the two sub-pathways: short-patch BER where only one nucleotide is replaced and long-patch BER where 2-13 nucleotides are replaced. Each sub-pathway of BER relies on the formation of protein complexes that assemble at the site of the DNA lesion and facilitate repair in a coordinated fashion. This process of complex formation appears to provide an increase in specificity and efficiency to the BER pathway, thereby facilitating the maintenance of genome integrity by preventing the accumulation of highly toxic repair intermediates.

Genes:
  Hden_3359: endonuclease III [K10773; EC 3.2.2.-, 4.2.99.18]
  Hden_2879: A/G-specific adenine glycosylase [K03575; EC 3.2.2.31]
  Hden_3546: formamidopyrimidine-DNA glycosylase [K10563; EC 3.2.2.23, 4.2.99.18]
  Hden_0520: HhH-GPD family protein [K01247; EC 3.2.2.21]
  Hden_1995: DNA-3-methyladenine glycosylase I [K01246; EC 3.2.2.20]
  Hden_0344: Uracil-DNA glycosylase superfamily [K21929; EC 3.2.2.27]
  Hden_2249: Uracil-DNA glycosylase superfamily [K21929; EC 3.2.2.27]
  Hden_2872: phage SPO1 DNA polymerase-related protein [K21929; EC 3.2.2.27]
  Hden_1255: exodeoxyribonuclease III [K01142; EC 3.1.11.2]
  Hden_0360: DNA polymerase I [K02335; EC 2.7.7.7]
  Hden_1525: single-stranded-DNA-specific exonuclease RecJ [K07462; EC 3.1.-.-]
  Hden_0252: DNA ligase, NAD-dependent [K01972; EC 6.5.1.2]
